Organism: Branchiostoma belcheri. Proteins placed by automatic annotation (unreviewed entries).

Member: 2-methoxy-6-polyprenyl-1,4-benzoquinol methylase (EC 2.1.1.201). Genes: LOC109463476 (A0A6P4YFU9)
  a 2-methoxy-6-(all-trans-polyprenyl)benzene-1,4-diol + S-adenosyl-L-methionine = a 5-methoxy-2-methyl-3-(all-trans-polyprenyl)benzene-1,4-diol + S-adenosyl-L-homocysteine + H(+) [RHEA:28286]
Member: 3-demethylubiquinol 3-O-methyltransferase (EC 2.1.1.64); polyprenyldihydroxybenzoate methyltransferase (EC 2.1.1.114). Genes: LOC109487400 (A0A6P5ABD7)
  a 3-demethylubiquinol + S-adenosyl-L-methionine = a ubiquinol + S-adenosyl-L-homocysteine + H(+) [RHEA:44380]
  a 3-demethylubiquinone + S-adenosyl-L-methionine = a ubiquinone + S-adenosyl-L-homocysteine [RHEA:81215]
  a 3,4-dihydroxy-5-(all-trans-polyprenyl)benzoate + S-adenosyl-L-methionine = a 4-hydroxy-3-methoxy-5-(all-trans-polyprenyl)benzoate + S-adenosyl-L-homocysteine + H(+) [RHEA:44452]
Member: 4-hydroxybenzoate polyprenyltransferase (EC 2.5.1.39). Genes: LOC109487782 (A0A6P5ACI7)
  an all-trans-polyprenyl diphosphate + 4-hydroxybenzoate = a 4-hydroxy-3-(all-trans-polyprenyl)benzoate + diphosphate [RHEA:44504]
  all-trans-decaprenyl diphosphate + 4-hydroxybenzoate = 4-hydroxy-3-(all-trans-decaprenyl)benzoate + diphosphate [RHEA:44564]
  all-trans-nonaprenyl diphosphate + 4-hydroxybenzoate = 4-hydroxy-3-(all-trans-nonaprenyl)benzoate + diphosphate [RHEA:17709]
Member: 4-hydroxybenzoate polyprenyltransferase (EC 2.5.1.39). Genes: LOC109480162 (A0A6P4ZM75)
  all-trans-decaprenyl diphosphate + 4-hydroxybenzoate = 4-hydroxy-3-(all-trans-decaprenyl)benzoate + diphosphate [RHEA:44564]
  menadiol + (2E,6E,10E)-geranylgeranyl diphosphate = menaquinol-4 + diphosphate [RHEA:74083]
Member: 3-demethoxyubiquinol 3-hydroxylase (EC 1.14.99.60). Genes: LOC109463625 (A0A6P4YGA9)
  a 5-methoxy-2-methyl-3-(all-trans-polyprenyl)benzene-1,4-diol + AH2 + O2 = a 3-demethylubiquinol + A + H2O [RHEA:50908]
Member: 4-hydroxy-3-methoxy-5-polyprenylbenzoate decarboxylase (EC 4.1.1.130). Genes: LOC109482609 (A0A6P4ZID4)
  a 4-hydroxy-3-methoxy-5-(all-trans-polyprenyl)benzoate + H(+) = a 2-methoxy-6-(all-trans-polyprenyl)phenol + CO2 [RHEA:81179]
Member: 4-hydroxy-3-polyprenylbenzoate 5-hydroxylase (EC 1.14.15.45); 2-methoxy-6-polyprenylphenol 4-hydroxylase (EC 1.14.15.46). Genes: LOC109469941 (A0A6P4YRD3)
  a 4-hydroxy-3-(all-trans-polyprenyl)benzoate + 2 reduced [2Fe-2S]-[ferredoxin] + O2 + 2 H(+) = a 3,4-dihydroxy-5-(all-trans-polyprenyl)benzoate + 2 oxidized [2Fe-2S]-[ferredoxin] + H2O [RHEA:81195]
  a 2-methoxy-6-(all-trans-polyprenyl)phenol + 2 reduced [2Fe-2S]-[ferredoxin] + O2 + 2 H(+) = a 2-methoxy-6-(all-trans-polyprenyl)benzene-1,4-diol + 2 oxidized [2Fe-2S]-[ferredoxin] + H2O [RHEA:81183]
Other members. Genes: LOC109473828 (A0A6P4Z6D6)

Pathway: ubiquinone biosynthesis (cofactor biosynthesis) in Branchiostoma belcheri.
